Methylglyoxal degradation in Pseudomonas savastanoi pv. phaseolicola 1448A

Class: Secondary metabolite metabolism. Proteins placed by automatic annotation (unreviewed entries).

Sub-pathway: (R)-lactate from methylglyoxal
Step 1 of 2: lactoylglutathione lyase (EC 4.4.1.5). Genes: gloA (PSPPH_2267, Q48JF2)
  (R)-S-lactoylglutathione = methylglyoxal + glutathione [RHEA:19069]
